Organism: Actinoplanes digitatis. Proteins placed by automatic annotation (unreviewed entries).

Sub-pathway: S-adenosyl-L-methionine from L-methionine
Step 1 of 1: methionine adenosyltransferase (EC 2.5.1.6). Genes: metK (BJ971_001836, A0A7W7HV12), metK (BJ971_003615, A0A7W7HYC6)
  L-methionine + ATP + H2O = S-adenosyl-L-methionine + phosphate + diphosphate [RHEA:21080]

Pathway: S-adenosyl-L-methionine biosynthesis (amino-acid biosynthesis) in Actinoplanes digitatis.
